A KEGG organism pathway
Organism: Nibricoccus aquaticus HZ-65 (Prokaryotes > Bacteria > Verrucomicrobiota > Nibricoccus)
Genes are placed on KEGG's reference pathway by orthology. The organism may not use every step.

Reaction sequence 1:
1) beta-D-Glucose 6-phosphate => D-Glucono-1,5-lactone 6-phosphate. beta-D-Glucose 6-phosphate + NADP+ <=> D-Glucono-1,5-lactone 6-phosphate + NADPH + H+ (R02736, EC 1.1.1.363, 1.1.1.49). Catalysed by glucose-6-phosphate 1-dehydrogenase: zwf (CMV30_01060). Alternatively: beta-D-Glucose 6-phosphate + NAD+ <=> D-Glucono-1,5-lactone 6-phosphate + NADH + H+ (R10907, EC 1.1.1.363). Catalysed by glucose-6-phosphate 1-dehydrogenase: zwf.
2) D-Glucono-1,5-lactone 6-phosphate => 6-Phospho-D-gluconate. D-Glucono-1,5-lactone 6-phosphate + H2O <=> 6-Phospho-D-gluconate (R02035, EC 3.1.1.31). Catalysed by 6-phosphogluconolactonase: CMV30_05755.
3) 6-Phospho-D-gluconate => D-Ribulose 5-phosphate. 6-Phospho-D-gluconate + NADP+ <=> D-Ribulose 5-phosphate + CO2 + NADPH + H+ (R01528, EC 1.1.1.44). Catalysed by 6-phosphogluconate dehydrogenase: CMV30_07045. Alternatively: 6-Phospho-D-gluconate + NAD+ <=> D-Ribulose 5-phosphate + CO2 + NADH + H+ (R10221, EC 1.1.1.343). Catalysed by 6-phosphogluconate dehydrogenase: CMV30_07045.
4) D-Ribulose 5-phosphate <=> D-Xylulose 5-phosphate (R01529, EC 5.1.3.1). Catalysed by ribulose-phosphate 3-epimerase: rpe (CMV30_02465), CMV30_12625.
5) From the product of step 3: D-Ribulose 5-phosphate <=> D-Ribose 5-phosphate. D-Ribose 5-phosphate <=> D-Ribulose 5-phosphate (R01056, EC 5.3.1.6). Catalysed by ribose 5-phosphate isomerase B: rpiB (CMV30_01545).
6) D-Ribose 5-phosphate + D-Xylulose 5-phosphate <=> Sedoheptulose 7-phosphate + D-Glyceraldehyde 3-phosphate. Sedoheptulose 7-phosphate + D-Glyceraldehyde 3-phosphate <=> D-Ribose 5-phosphate + D-Xylulose 5-phosphate (R01641, EC 2.2.1.1). Catalysed by transketolase: CMV30_04820, CMV30_04825, tkt (CMV30_14860).
7) Sedoheptulose 7-phosphate + D-Glyceraldehyde 3-phosphate <=> D-Erythrose 4-phosphate + D-Fructose 6-phosphate (R08575, EC 2.2.1.2). Catalysed by transaldolase: tal (CMV30_08805).
8) D-Erythrose 4-phosphate + D-Xylulose 5-phosphate <=> D-Fructose 6-phosphate + D-Glyceraldehyde 3-phosphate. D-Fructose 6-phosphate + D-Glyceraldehyde 3-phosphate <=> D-Erythrose 4-phosphate + D-Xylulose 5-phosphate (R01067, EC 2.2.1.1). Catalysed by transketolase: CMV30_04820, CMV30_04825, tkt.
9) D-Fructose 6-phosphate <=> alpha-D-Glucose 6-phosphate. alpha-D-Glucose 6-phosphate <=> D-Fructose 6-phosphate (R13199, EC 5.3.1.9). Catalysed by glucose-6-phosphate isomerase: pgi (CMV30_01840).
10) alpha-D-Glucose 6-phosphate <=> beta-D-Glucose 6-phosphate (R02739, EC 5.3.1.9). Catalysed by glucose-6-phosphate isomerase: pgi.

Reaction sequence 2 (genes listed for only part of it):
1) D-Ribulose 5-phosphate + Formaldehyde <=> D-arabino-Hex-3-ulose 6-phosphate. Reaction R05338. No gene is listed for this step.
2) D-arabino-Hex-3-ulose 6-phosphate <=> D-Fructose 6-phosphate. Reaction R05339. No gene is listed for this step.
3) D-Fructose 6-phosphate => D-Fructose 1,6-bisphosphate. ATP + D-Fructose 6-phosphate <=> ADP + D-Fructose 1,6-bisphosphate (R00756, EC 2.7.1.11). Catalysed by 6-phosphofructokinase 1: CMV30_17455; ATP-dependent phosphofructokinase / diphosphate-dependent phosphofructokinase: CMV30_09520.
4) D-Fructose 1,6-bisphosphate <=> D-Glyceraldehyde 3-phosphate. D-Fructose 1,6-bisphosphate <=> Glycerone phosphate + D-Glyceraldehyde 3-phosphate (R01068, EC 4.1.2.13). Catalysed by fructose-bisphosphate aldolase, class II: CMV30_00830.

Further reactions:
  2-Dehydro-3-deoxy-6-phospho-D-gluconate <=> D-Glyceraldehyde 3-phosphate + Pyruvate (R05605, EC 4.1.2.14). Catalysed by 2-dehydro-3-deoxyphosphogluconate aldolase / (4S)-4-hydroxy-2-oxoglutarate aldolase: CMV30_11810.
  D-Ribose 5-phosphate <=> 5-Phospho-alpha-D-ribose 1-diphosphate. ATP + D-Ribose 5-phosphate <=> AMP + 5-Phospho-alpha-D-ribose 1-diphosphate (R01049, EC 2.7.6.1). Catalysed by ribose-phosphate pyrophosphokinase: CMV30_13080.
  2-Dehydro-3-deoxy-D-gluconate => 2-Dehydro-3-deoxy-6-phospho-D-gluconate. ATP + 2-Dehydro-3-deoxy-D-gluconate <=> ADP + 2-Dehydro-3-deoxy-6-phospho-D-gluconate (R01541, EC 2.7.1.45). Catalysed by 2-dehydro-3-deoxygluconokinase: CMV30_02370.
  D-Fructose 6-phosphate <=> D-Fructose 1,6-bisphosphate. Diphosphate + D-Fructose 6-phosphate <=> Orthophosphate + D-Fructose 1,6-bisphosphate (R00764, EC 2.7.1.90). Catalysed by ATP-dependent phosphofructokinase / diphosphate-dependent phosphofructokinase: CMV30_09520.
  alpha-D-Glucose 6-phosphate <=> beta-D-Fructose 6-phosphate (R02740, EC 5.3.1.9). Catalysed by glucose-6-phosphate isomerase: pgi.
  D-Gluconic acid => 6-Phospho-D-gluconate. ATP + D-Gluconic acid <=> ADP + 6-Phospho-D-gluconate (R01737, EC 2.7.1.12). Catalysed by gluconokinase: CMV30_08100.
  D-Ribose <=> D-Ribose 5-phosphate. ATP + D-Ribose <=> ADP + D-Ribose 5-phosphate (R01051, EC 2.7.1.15). Catalysed by ribokinase: CMV30_05675.
  alpha-D-Ribose 1-phosphate <=> D-Ribose 5-phosphate (R01057, EC 5.4.2.2). Catalysed by phosphoglucomutase: CMV30_00100.
  beta-D-Glucose <=> D-Glucono-1,5-lactone. beta-D-Glucose + NAD+ <=> D-Glucono-1,5-lactone + NADH + H+ (R01520, EC 1.1.1.47). Catalysed by glucose 1-dehydrogenase: CMV30_18595.
  beta-D-Glucose <=> D-Glucono-1,5-lactone. beta-D-Glucose + NADP+ <=> D-Glucono-1,5-lactone + NADPH + H+ (R01521, EC 1.1.1.47). Catalysed by glucose 1-dehydrogenase: CMV30_18595.
  2-Deoxy-D-ribose 5-phosphate <=> D-Glyceraldehyde 3-phosphate. 2-Deoxy-D-ribose 5-phosphate <=> D-Glyceraldehyde 3-phosphate + Acetaldehyde (R01066, EC 4.1.2.4). Catalysed by deoxyribose-phosphate aldolase: deoC (CMV30_11020).
  Deoxyribose <=> 2-Deoxy-D-ribose 5-phosphate. 2-Deoxy-D-ribose 5-phosphate + ADP <=> Deoxyribose + ATP (R02750, EC 2.7.1.15). Catalysed by ribokinase: CMV30_05675.

Name of this pathway: Pentose phosphate pathway - Nibricoccus aquaticus HZ-65
KEGG pathway vbh00030
Class: Metabolism > Carbohydrate metabolism

The pentose phosphate pathway is a process of glucose turnover that produces NADPH as reducing equivalents and pentoses as essential parts of nucleotides. There are two different phases in the pathway. One is irreversible oxidative phase in which glucose-6P is converted to ribulose-5P by oxidative decarboxylation, and NADPH is generated. The other is reversible non-oxidative phase in which phosphorylated sugars are interconverted to generate xylulose-5P, ribulose-5P, and ribose-5P. Phosphoribosyl pyrophosphate (PRPP) formed from ribose-5P is an activated compound used in the biosynthesis of histidine and purine/pyrimidine nucleotides. This pathway map also shows the Entner-Doudoroff pathway where 6-P-gluconate is dehydrated and then cleaved into pyruvate and glyceraldehyde-3P.

Modules complete in this genome:
  Pentose phosphate pathway (Pentose phosphate cycle) (M00004)
  PRPP biosynthesis, ribose-5P => PRPP (M00005)
  Pentose phosphate pathway, oxidative phase, glucose-6P => ribulose-5P (M00006)
  Pentose phosphate pathway, non-oxidative phase, fructose-6P => ribose-5P (M00007)
